Murein Recycling in Marinifilum fragile JCM 15579
Subsystem of EMBL GEMs Marinifilum fragile JCM 15579, a genome-scale metabolic model of Marinifilum fragile JCM 15579. It holds 31 reactions and 16 genes.
The model file names no subsystems; reactions are grouped by the subsystem or pathway that their identifiers have in BiGG, VMH, KEGG or MetaCyc, so a group may be only a fragment of its pathway.

reaction | equation | compartment | EC | gene rule | PMID
ALAGLUE: L-alanyl-gamma-glutamate epimerase | L-alanine-D-glutamate ⇌ L-alanine-L-glutamate | cytosol | 5.1.1.20 | WP_054721032.1 | -
LALGP: L-alanyl-gamma-L-glutamate peptidase | L-alanine-L-glutamate + H2O → L-Alanine + L-Glutamate | cytosol | 3.4.13.18 | WP_054714654.1 | -
MDDEP3pp: Murein D,D-endopeptidase (murein5px4p) (periplasm) | H2O + Two disacharide linked murein units, pentapeptide crosslinked tetrapeptide (A2pm->D-ala) (middle of chain) → Two linked disacharide pentapeptide and tetrapeptide murein units (uncrosslinked, middle of chain) | periplasm | - | WP_054714559.1 | -
MDDEP4pp: Murein D,D-endopeptidase (murein4px4px4p) (periplasm) | H2O + Three disacharide linked murein units (tetrapeptide crosslinked tetrapeptide (A2pm->D-ala) & tetrapeptide corsslinked tetrapeptide (A2pm->D-ala)) (middle of chain) → Three disacharide linked murein units (tetrapeptide crosslinked tetrapeptide (A2pm->D-ala), one uncrosslinked tetrapaptide) (middle of chain) | periplasm | - | WP_054714559.1 | -
MLTGY4pp: Murein lytic transglycosylase (murein4px4p4p) (periplasm) | Three disacharide linked murein units (tetrapeptide crosslinked tetrapeptide (A2pm->D-ala), one uncrosslinked tetrapaptide) (middle of chain) → N-Acetyl-D-glucosamine(anhydrous)N-Acetylmuramyl-tetrapeptide + Two disacharide linked murein units, tetrapeptide corsslinked tetrapeptide (A2pm->D-ala) (middle of chain) | periplasm | - | WP_083464557.1 or WP_083464784.1 | -
AGM4PApp: N-Acetyl-D-glucosamine(anhydrous)N-Acetylmuramyl-tetrapeptide amidase (periplasm) | N-Acetyl-D-glucosamine(anhydrous)N-Acetylmuramyl-tetrapeptide + H2O → L-alanine-D-glutamate-meso-2,6-diaminoheptanedioate-D-alanine + N-Acetyl-D-glucosamine(anhydrous)N-Acetylmuramic acid | periplasm | - | WP_054719975.1 | -
4PEPTabcpp: Tetrapeptide (LalaDgluMdapDala) transport via ABC system (periplasm) | ATP [cytosol] + H2O [cytosol] + L-alanine-D-glutamate-meso-2,6-diaminoheptanedioate-D-alanine [periplasm] → L-alanine-D-glutamate-meso-2,6-diaminoheptanedioate-D-alanine [cytosol] + ADP [cytosol] + H+ [cytosol] + Phosphate [cytosol] | several | - | - | -
4PCP: Tetrapeptide L,D-carboxypeptidase | L-alanine-D-glutamate-meso-2,6-diaminoheptanedioate-D-alanine + H2O → L-alanine-D-glutamate-meso-2,6-diaminoheptanedioate + D-Alanine | cytosol | - | WP_054722719.1 | -
UM3PL: UDP-N-acetylmuramate:L-alanyl-gamma-D-glutamyl-meso-diaminopimelate ligase | L-alanine-D-glutamate-meso-2,6-diaminoheptanedioate + ATP + UDP-N-acetylmuramate → ADP + H+ + Phosphate + UDP-N-acetylmuramoyl-L-alanyl-D-gamma-glutamyl-meso-2,6-diaminopimelate | cytosol | - | WP_054716462.1 | -
UM4PL: UDP-N-acetylmuramate:L-alanyl-gamma-D-glutamyl-meso-diaminopimelate-D-alanine ligase | L-alanine-D-glutamate-meso-2,6-diaminoheptanedioate-D-alanine + ATP + UDP-N-acetylmuramate → ADP + H+ + Phosphate + UDP-N-acetylmuramoyl-L-alanyl-D-gamma-glutamyl-meso-2,6-diaminopimelate-D-alanine | cytosol | - | WP_054716462.1 | -
UM4PCP: UDP-N-acetylmuramoyl-L-alanyl-D-gamma-glutamyl-meso-2,6-diaminopimelate-D-alanine L,D-carboxypeptidase | H2O + UDP-N-acetylmuramoyl-L-alanyl-D-gamma-glutamyl-meso-2,6-diaminopimelate-D-alanine → D-Alanine + UDP-N-acetylmuramoyl-L-alanyl-D-gamma-glutamyl-meso-2,6-diaminopimelate | cytosol | - | WP_054722719.1 | -
AGMt2pp: GlcNAc-anhMurNAc transport in via proton symport (periplasm) | N-Acetyl-D-glucosamine(anhydrous)N-Acetylmuramic acid [periplasm] + H+ [periplasm] → N-Acetyl-D-glucosamine(anhydrous)N-Acetylmuramic acid [cytosol] + H+ [cytosol] | several | - | WP_054721027.1 | -
AGMH: N-Acetyl-D-glucosamine(anhydrous)N-Acetylmuramyl beta -1,4-N-acetylglucosaminidase | N-Acetyl-D-glucosamine(anhydrous)N-Acetylmuramic acid + H2O → N-Acetyl-D-glucosamine + 1,6-anhydrous-N-Acetylmuramate | cytosol | - | - | -
ACGAMK: N-acetylglucosamine kinase | N-Acetyl-D-glucosamine + ATP → N-Acetyl-D-glucosamine 6-phosphate + ADP + H+ | cytosol | 2.7.1.59 | - | -
ANHMK: 1,6-anhydrous-N-Acetylmuramate kinase | 1,6-anhydrous-N-Acetylmuramate + ATP + H2O → N-acetylmuramate 6-phosphate + ADP + H+ | cytosol | - | - | -
AGM4Pt2pp: GlcNAc-anhMurNAc tetrapeptide transport in via proton symport (periplasm) | N-Acetyl-D-glucosamine(anhydrous)N-Acetylmuramyl-tetrapeptide [periplasm] + H+ [periplasm] → N-Acetyl-D-glucosamine(anhydrous)N-Acetylmuramyl-tetrapeptide [cytosol] + H+ [cytosol] | several | - | WP_054721027.1 | -
AGM4PA: N-Acetyl-D-glucosamine(anhydrous)N-Acetylmuramyl-tetrapeptide amidase | N-Acetyl-D-glucosamine(anhydrous)N-Acetylmuramyl-tetrapeptide + H2O → L-alanine-D-glutamate-meso-2,6-diaminoheptanedioate-D-alanine + N-Acetyl-D-glucosamine(anhydrous)N-Acetylmuramic acid | cytosol | - | WP_054719975.1 | -
AGM4PCP: N-Acetyl-D-glucosamine(anhydrous)N-Acetylmuramyl-tetrapeptide L,D-carboxypeptidase | N-Acetyl-D-glucosamine(anhydrous)N-Acetylmuramyl-tetrapeptide + H2O → D-Alanine + N-Acetyl-D-glucosamine(anhydrous)N-Acetylmuramyl-tripeptide | cytosol | - | WP_054722719.1 | -
AGM3PA: N-Acetyl-D-glucosamine(anhydrous)N-Acetylmuramyl-tripeptide amidase | N-Acetyl-D-glucosamine(anhydrous)N-Acetylmuramyl-tripeptide + H2O → L-alanine-D-glutamate-meso-2,6-diaminoheptanedioate + N-Acetyl-D-glucosamine(anhydrous)N-Acetylmuramic acid | cytosol | - | WP_054719975.1 | -
AGM4PH: N-Acetyl-D-glucosamine(anhydrous)N-Acetylmuramyl-tetrapeptide beta -1,4-N-acetylglucosaminidase | N-Acetyl-D-glucosamine(anhydrous)N-Acetylmuramyl-tetrapeptide + H2O → N-Acetyl-D-glucosamine + 1,6-anhydrous-N-Acetylmuramyl-tetrapeptide | cytosol | - | - | -
AM4PA: Anhydrous-N-Acetylmuramyl-tetrapeptide amidase | 1,6-anhydrous-N-Acetylmuramyl-tetrapeptide + H2O → L-alanine-D-glutamate-meso-2,6-diaminoheptanedioate-D-alanine + 1,6-anhydrous-N-Acetylmuramate | cytosol | - | WP_054719975.1 | -
AM4PCP: Anhydrous-N-Acetylmuramyl-tetrapeptide L,D-carboxypeptidase | 1,6-anhydrous-N-Acetylmuramyl-tetrapeptide + H2O → D-Alanine + 1,6-anhydrous-N-Acetylmuramyl-tripeptide | cytosol | - | WP_054722719.1 | -
AM3PA: Anhydrous-N-Acetylmuramyl-tripeptide amidase | 1,6-anhydrous-N-Acetylmuramyl-tripeptide + H2O → L-alanine-D-glutamate-meso-2,6-diaminoheptanedioate + 1,6-anhydrous-N-Acetylmuramate | cytosol | - | WP_054719975.1 | -
MDDEP1pp: Murein D,D-endopeptidase (murein4px4p) (periplasm) | H2O + Two disacharide linked murein units, tetrapeptide corsslinked tetrapeptide (A2pm->D-ala) (middle of chain) → Two linked disacharide tetrapeptide murein units (uncrosslinked, middle of chain) | periplasm | - | WP_054714559.1 | -
MLTGY1pp: Murein lytic transglycosylase (murein4p4p) (periplasm) | Two linked disacharide tetrapeptide murein units (uncrosslinked, middle of chain) → 2 N-Acetyl-D-glucosamine(anhydrous)N-Acetylmuramyl-tetrapeptide | periplasm | - | WP_083464557.1 or WP_083464784.1 | -
MLDEP1pp: Murein L,D-endopeptidase (murein3px3p) (periplasm) | H2O + Two disacharide linked murein units, tripeptide crosslinked tripeptide (A2pm->A2pm) (middle of chain) → Two linked disacharide tripeptide murein units (uncrosslinked, middle of chain) | periplasm | - | WP_054714449.1 or WP_054714994.1 or WP_054715539.1 or WP_054716282.1 or WP_054716439.1 or WP_054718956.1 or WP_054719662.1 | -
MLTGY3pp: Murein lytic transglycosylase (murein3p3p) (periplasm) | Two linked disacharide tripeptide murein units (uncrosslinked, middle of chain) → 2 N-Acetyl-D-glucosamine(anhydrous)N-Acetylmuramyl-tripeptide | periplasm | - | WP_083464557.1 or WP_083464784.1 | -
AGM3PApp: N-Acetyl-D-glucosamine(anhydrous)N-Acetylmuramyl-tripeptide amidase (periplasm) | N-Acetyl-D-glucosamine(anhydrous)N-Acetylmuramyl-tripeptide + H2O → L-alanine-D-glutamate-meso-2,6-diaminoheptanedioate + N-Acetyl-D-glucosamine(anhydrous)N-Acetylmuramic acid | periplasm | - | WP_054719975.1 | -
AGM3Pt2pp: GlcNAc-anhMurNAc tripeptide transport in via proton symport (periplasm) | N-Acetyl-D-glucosamine(anhydrous)N-Acetylmuramyl-tripeptide [periplasm] + H+ [periplasm] → N-Acetyl-D-glucosamine(anhydrous)N-Acetylmuramyl-tripeptide [cytosol] + H+ [cytosol] | several | - | WP_054721027.1 | -
MLDEP2pp: Murein L,D-endopeptidase (murein5px3p) (periplasm) | H2O + Two disacharide linked murein units, pentapeptide corsslinked tripeptide (A2pm->A2pm) (middle of chain) → Two linked disacharide pentapeptide and tripeptide murein units (uncrosslinked, middle of chain) | periplasm | - | WP_054714449.1 or WP_054714994.1 or WP_054715539.1 or WP_054716282.1 or WP_054716439.1 or WP_054718956.1 or WP_054719662.1 | -
MLTGY2pp: Murein lytic transglycosylase (murein4p3p) (periplasm) | Two linked disacharide tetrapeptide and tripeptide murein units (uncrosslinked, middle of chain) → N-Acetyl-D-glucosamine(anhydrous)N-Acetylmuramyl-tripeptide + N-Acetyl-D-glucosamine(anhydrous)N-Acetylmuramyl-tetrapeptide | periplasm | - | WP_083464557.1 or WP_083464784.1 | -